# Porphyrin metabolism - Paenibacillus stellifer
KEGG pathway pste00860
Organism: Paenibacillus stellifer (Prokaryotes > Bacteria > Bacilli > Paenibacillus)
The steps and any description are KEGG's general ones. This genome's genes are matched to them by orthology.
Only part of this genome's gene assignments is listed here.
Class: Metabolism > Metabolism of cofactors and vitamins

Heme biosynthesis, bacteria, glutamyl-tRNA => coproporphyrin III => heme (module M00926, complete in this genome):
1) L-Glutamyl-tRNA(Glu) => (S)-4-Amino-5-oxopentanoate. L-Glutamyl-tRNA(Glu) + NADPH + H+ <=> (S)-4-Amino-5-oxopentanoate + tRNA(Glu) + NADP+ (R04109, EC 1.2.1.70). Catalysed by glutamyl-tRNA reductase: PSTEL_20665.
2) (S)-4-Amino-5-oxopentanoate => 5-Aminolevulinate. 5-Aminolevulinate <=> (S)-4-Amino-5-oxopentanoate (R02272, EC 5.4.3.8). Catalysed by glutamate-1-semialdehyde 2,1-aminomutase: PSTEL_03465, PSTEL_03590, PSTEL_20625.
3) 5-Aminolevulinate => Porphobilinogen. 2 5-Aminolevulinate <=> Porphobilinogen + 2 H2O (R00036, EC 4.2.1.24). Catalysed by porphobilinogen synthase: PSTEL_20630.
4) Porphobilinogen => Hydroxymethylbilane. 4 Porphobilinogen + H2O <=> Hydroxymethylbilane + 4 Ammonia (R00084, EC 2.5.1.61). Catalysed by hydroxymethylbilane synthase: PSTEL_20650.
5) Hydroxymethylbilane => Uroporphyrinogen III. Hydroxymethylbilane <=> Uroporphyrinogen III + H2O (R03165, EC 4.2.1.75). Catalysed by uroporphyrinogen-III synthase: PSTEL_25510; uroporphyrinogen III methyltransferase / synthase: PSTEL_20645.
6) Uroporphyrinogen III => Coproporphyrinogen III. Uroporphyrinogen III <=> Coproporphyrinogen III + 4 CO2 (R03197, EC 4.1.1.37). Catalysed by uroporphyrinogen decarboxylase: PSTEL_09150, PSTEL_10905.
7) Coproporphyrinogen III => Coproporphyrin III. Coproporphyrinogen III + 3 Oxygen <=> Coproporphyrin III + 3 Hydrogen peroxide (R04178, EC 1.3.3.15). Catalysed by protoporphyrinogen/coproporphyrinogen III oxidase: PSTEL_10915.
8) Coproporphyrin III => Fe-coproporphyrin III. Fe-coproporphyrin III + 2 H+ <=> Coproporphyrin III + Fe2+ (R11329, EC 4.99.1.9). Catalysed by protoporphyrin/coproporphyrin ferrochelatase: PSTEL_10910.
9) Fe-coproporphyrin III => Heme. Fe-coproporphyrin III + 2 Hydrogen peroxide <=> Heme + 2 CO2 + 4 H2O (R11522, EC 1.3.98.5). Catalysed by hydrogen peroxide-dependent heme synthase: PSTEL_22005.

Heme biosynthesis, archaea, siroheme => heme (module M00847, complete in this genome):
1) Siroheme => 12,18-Didecarboxysiroheme. Siroheme <=> 12,18-Didecarboxysiroheme + 2 CO2 (R12000, EC 4.1.1.111). Catalysed by siroheme decarboxylase: PSTEL_13810.
2) 12,18-Didecarboxysiroheme => Fe-coproporphyrin III. Reaction R12001.
3) Fe-coproporphyrin III => Heme. Fe-coproporphyrin III + 2 S-Adenosyl-L-methionine <=> Heme + 2 CO2 + 2 5'-Deoxyadenosine + 2 L-Methionine (R12002, EC 1.3.98.6). Catalysed by AdoMet-dependent heme synthase: PSTEL_13805. Alternatively: Reaction R11522 (PSTEL_22005), as in step 9 of module M00926.

Heme biosynthesis, plants and bacteria, glutamate => heme (module M00121, partly present):
1) L-Glutamate => L-Glutamyl-tRNA(Glu). tRNA(Glu) + L-Glutamate + ATP <=> L-Glutamyl-tRNA(Glu) + Diphosphate + AMP (R05578, EC 6.1.1.17). Catalysed by glutamyl-tRNA synthetase: PSTEL_13445.
2) L-Glutamyl-tRNA(Glu) => (S)-4-Amino-5-oxopentanoate. Reaction R04109 (PSTEL_20665), as in step 1 of module M00926.
3) (S)-4-Amino-5-oxopentanoate => 5-Aminolevulinate. Reaction R02272 (PSTEL_03465, PSTEL_03590, PSTEL_20625), as in step 2 of module M00926.
4) 5-Aminolevulinate => Porphobilinogen. Reaction R00036 (PSTEL_20630), as in step 3 of module M00926.
5) Porphobilinogen => Hydroxymethylbilane. Reaction R00084 (PSTEL_20650), as in step 4 of module M00926.
6) Hydroxymethylbilane => Uroporphyrinogen III. Reaction R03165 (PSTEL_25510, PSTEL_20645), as in step 5 of module M00926.
7) Uroporphyrinogen III => Coproporphyrinogen III. Reaction R03197 (PSTEL_09150, PSTEL_10905), as in step 6 of module M00926.
8) Coproporphyrinogen III => Protoporphyrinogen IX. Reaction R03220 or R06895.
9) Protoporphyrinogen IX => Protoporphyrin. Protoporphyrinogen IX + 3 Oxygen <=> Protoporphyrin + 3 Hydrogen peroxide (R03222, EC 1.3.3.4). Catalysed by protoporphyrinogen/coproporphyrinogen III oxidase: PSTEL_10915. Alternatively: Protoporphyrinogen IX + 3 Quinone <=> Protoporphyrin + 3 Hydroquinone (R09489, EC 1.3.5.3). Catalysed by menaquinone-dependent protoporphyrinogen oxidase: PSTEL_15335.
10) Protoporphyrin => Heme. Protoporphyrin + Fe2+ <=> Heme + 2 H+ (R00310, EC 4.98.1.1). Catalysed by protoporphyrin/coproporphyrin ferrochelatase: PSTEL_10910.

Siroheme biosynthesis, glutamyl-tRNA => siroheme (module M00846, partly present):
1) L-Glutamyl-tRNA(Glu) => (S)-4-Amino-5-oxopentanoate. Reaction R04109 (PSTEL_20665), as in step 1 of module M00926.
2) (S)-4-Amino-5-oxopentanoate => 5-Aminolevulinate. Reaction R02272 (PSTEL_03465, PSTEL_03590, PSTEL_20625), as in step 2 of module M00926.
3) 5-Aminolevulinate => Porphobilinogen. Reaction R00036 (PSTEL_20630), as in step 3 of module M00926.
4) Porphobilinogen => Hydroxymethylbilane. Reaction R00084 (PSTEL_20650), as in step 4 of module M00926.
5) Hydroxymethylbilane => Uroporphyrinogen III. Reaction R03165 (PSTEL_25510, PSTEL_20645), as in step 5 of module M00926.
6) Uroporphyrinogen III => Precorrin 2. 2 S-Adenosyl-L-methionine + Uroporphyrinogen III <=> 2 S-Adenosyl-L-homocysteine + Precorrin 2 (R03194, EC 2.1.1.107). Catalysed by uroporphyrin-III C-methyltransferase: PSTEL_23270; uroporphyrinogen III methyltransferase / synthase: PSTEL_20645.
7) Precorrin 2 => Sirohydrochlorin. Precorrin 2 + NAD+ <=> Sirohydrochlorin + NADH + H+ (R03947, EC 1.3.1.76). Catalysed by precorrin-2 dehydrogenase: PSTEL_20655.
8) Sirohydrochlorin => Siroheme. Reaction R02864.

Further reactions:
Sirohydrochlorin => Cobalt-sirohydrochlorin. Sirohydrochlorin + Cobalt ion <=> Cobalt-sirohydrochlorin + 2 H+ (R05807, EC 4.99.1.3). Catalysed by sirohydrochlorin cobaltochelatase: PSTEL_04095.
Cob(II)yrinate a,c diamide => Adenosyl cobyrinate a,c diamide. 2 ATP + 2 Cob(II)yrinate a,c diamide + [Reduced NADPH---hemoprotein reductase] <=> 2 Triphosphate + 2 Adenosyl cobyrinate a,c diamide + [Oxidized NADPH---hemoprotein reductase] (R12184, EC 2.5.1.17). Catalysed by cob(I)alamin adenosyltransferase: PSTEL_09040.
Cob(I)yrinate a,c diamide => Adenosyl cobyrinate a,c diamide. Cob(I)yrinate a,c diamide + ATP <=> Adenosyl cobyrinate a,c diamide + Triphosphate (R05220, EC 2.5.1.17). Catalysed by cob(I)alamin adenosyltransferase: PSTEL_09040.
Uroporphyrinogen I => Coproporphyrinogen I. Uroporphyrinogen I <=> Coproporphyrinogen I + 4 CO2 (R04972, EC 4.1.1.37). Catalysed by uroporphyrinogen decarboxylase: PSTEL_09150, PSTEL_10905.
Heme => Heme O. Heme + H2O + trans,trans-Farnesyl diphosphate <=> Heme O + Diphosphate (R07411, EC 2.5.1.141). Catalysed by heme o synthase: PSTEL_22450.
Heme O => Heme A. Heme O + H2O + 2 Acceptor <=> Heme A + 2 Reduced acceptor (R07412, EC 1.17.99.9). Catalysed by heme a synthase: PSTEL_22390.
Heme => 5-Oxo-delta-bilirubin + Fe2+. Heme + 5 Reduced acceptor + 4 Oxygen <=> 5-Oxo-delta-bilirubin + Fe2+ + Formaldehyde + 5 Acceptor + 4 H2O (R10468, EC 1.14.99.48). Catalysed by heme oxygenase (staphylobilin-producing): PSTEL_25545.
Cob(I)alamin => Cobamide coenzyme. ATP + Cob(I)alamin <=> Triphosphate + Cobamide coenzyme (R01492, EC 2.5.1.17). Catalysed by cob(I)alamin adenosyltransferase: PSTEL_09040.
Cobinamide => Adenosyl cobinamide. ATP + Cobinamide <=> Triphosphate + Adenosyl cobinamide (R07268, EC 2.5.1.17). Catalysed by cob(I)alamin adenosyltransferase: PSTEL_09040.

Modules complete in this genome:
Heme biosynthesis, archaea, siroheme => heme (M00847)
Heme biosynthesis, bacteria, glutamyl-tRNA => coproporphyrin III => heme (M00926)
